Organism: Vitis vinifera. PlantSEED functional roles with their genes and reactions; genes were assigned by protein similarity to curated Arabidopsis enzymes.

Arginase (EC 3.5.3.1)
  genes: GSVIVT01027662001
  H2O + L-Arginine => Ornithine + Urea
Ornithine aminotransferase (EC 2.6.1.13)
  genes: GSVIVT01021525001
  2-Oxoglutarate + Ornithine <=> L-Glutamate + L-Glutamate5-semialdehyde
Glutamate 5-kinase (EC 2.7.2.11)
  genes: GSVIVT01016467001, GSVIVT01034097001
  ATP + NADPH + L-Glutamate + H+ <=> NADP + ADP + Phosphate + L-Glutamate5-semialdehyde
Pyrroline-5-carboxylate reductase (EC 1.5.1.2)
  genes: GSVIVT01033588001
  NADPH + 2 H+ + 1-Pyrroline-5-carboxylate => NADP + L-Proline

PlantSEED subsystem: Proline metabolism.
Class: Amino acids
MetaCyc pathways covered: L-arginine degradation VI (arginase 2 pathway); L-proline biosynthesis I; L-proline biosynthesis III